# Pyrimidine metabolism - Lodderomyces beijingensis
KEGG pathway lbg00240
Organism: Lodderomyces beijingensis (Eukaryotes > Fungi > Ascomycetes > Pichiomycetes)
Derived from the reference map by orthology, which does not show that the pathway is active here.
Class: Metabolism > Nucleotide metabolism

De novo pyrimidine biosynthesis, glutamine (+ PRPP) => UMP (module M00051, complete in this genome):
1. L-Glutamine => Carbamoyl phosphate. 2 ATP + L-Glutamine + HCO3- + H2O <=> 2 ADP + Orthophosphate + L-Glutamate + Carbamoyl phosphate (R00575, EC 6.3.5.5). Catalysed by carbamoyl-phosphate synthase large subunit: CPA2 (92206111); carbamoyl-phosphate synthase small subunit: CPA1 (92210097); carbamoyl-phosphate synthase / aspartate carbamoyltransferase: URA2 (92206663).
2. Carbamoyl phosphate => N-Carbamoyl-L-aspartate. Carbamoyl phosphate + L-Aspartate <=> Orthophosphate + N-Carbamoyl-L-aspartate (R01397, EC 2.1.3.2). Catalysed by carbamoyl-phosphate synthase / aspartate carbamoyltransferase: URA2.
3. N-Carbamoyl-L-aspartate <=> (S)-Dihydroorotate. (S)-Dihydroorotate + H2O <=> N-Carbamoyl-L-aspartate (R01993, EC 3.5.2.3). Catalysed by dihydroorotase: URA4 (92210547).
4. (S)-Dihydroorotate <=> Orotate. (S)-Dihydroorotate + Quinone <=> Orotate + Hydroquinone (R01868, EC 1.3.5.2). Catalysed by dihydroorotate dehydrogenase: URA1 (92205755).
5. Orotate + 5-Phospho-alpha-D-ribose 1-diphosphate <=> Orotidine 5'-phosphate. Orotidine 5'-phosphate + Diphosphate <=> Orotate + 5-Phospho-alpha-D-ribose 1-diphosphate (R01870, EC 2.4.2.10). Catalysed by orotate phosphoribosyltransferase: URA5 (92206082).
6. Orotidine 5'-phosphate => UMP. Orotidine 5'-phosphate <=> UMP + CO2 (R00965, EC 4.1.1.23). Catalysed by orotidine-5'-phosphate decarboxylase: URA3 (92207424).

Pyrimidine deoxyribonucleotide biosynthesis, UDP => dTTP (module M00938, complete in this genome):
1. UDP => dUDP. dUDP + Thioredoxin disulfide + H2O <=> Thioredoxin + UDP (R02018, EC 1.17.4.1). Catalysed by ribonucleoside-diphosphate reductase subunit M1: RNR3 (92206827), RNR1 (92209833); ribonucleoside-diphosphate reductase subunit M2: RNR21 (92209621).
2. dUDP <=> dUTP. ATP + dUDP <=> ADP + dUTP (R02331, EC 2.7.4.6). Catalysed by nucleoside-diphosphate kinase: YNK1 (92210537).
3. dUTP => dUMP. dUTP + H2O <=> dUMP + Diphosphate (R02100, EC 3.6.1.23). Catalysed by dUTP diphosphatase: DUT1 (92208198).
4. dUMP => dTMP. dUMP + 5,10-Methylenetetrahydrofolate <=> Dihydrofolate + dTMP (R02101, EC 2.1.1.45). Catalysed by thymidylate synthase: CDC21 (92205669).
5. dTMP => dTDP. ATP + dTMP <=> ADP + dTDP (R02094, EC 2.7.4.9). Catalysed by dTMP kinase: LODBEIA_P07440 (92205940).
6. dTDP <=> dTTP. ATP + dTDP <=> ADP + dTTP (R02093, EC 2.7.4.6). Catalysed by nucleoside-diphosphate kinase: YNK1.

Pyrimidine ribonucleotide biosynthesis, UMP => UDP/UTP,CDP/CTP (module M00052, complete in this genome):
1. UMP <=> UDP. ATP + UMP <=> ADP + UDP (R00158, EC 2.7.4.14). Catalysed by UMP-CMP kinase: URA6 (92207793).
2. UDP <=> UTP. ATP + UDP <=> ADP + UTP (R00156, EC 2.7.4.6). Catalysed by nucleoside-diphosphate kinase: YNK1.
3. UTP => CTP. ATP + UTP + Ammonia <=> ADP + Orthophosphate + CTP (R00571, EC 6.3.4.2). Catalysed by CTP synthase: URA7 (92210597). Alternatively: ATP + UTP + L-Glutamine + H2O <=> ADP + Orthophosphate + CTP + L-Glutamate (R00573, EC 6.3.4.2). Catalysed by CTP synthase: URA7.
4. CTP <=> CDP. ATP + CDP <=> ADP + CTP (R00570, EC 2.7.4.6). Catalysed by nucleoside-diphosphate kinase: YNK1.

Deoxyribonucleotide biosynthesis, ADP/GDP/CDP/UDP => dATP/dGTP/dCTP/dUTP (module M00053, complete in this genome):
1. ADP => dADP. dADP + Thioredoxin disulfide + H2O <=> Thioredoxin + ADP (R02017, EC 1.17.4.1). Catalysed by ribonucleoside-diphosphate reductase subunit M1: RNR3, RNR1; ribonucleoside-diphosphate reductase subunit M2: RNR21.
2. dADP => dATP. ATP + dADP <=> ADP + dATP (R01137, EC 2.7.4.6). Catalysed by nucleoside-diphosphate kinase: YNK1.
3. New starting compound: GDP => dGDP. dGDP + Thioredoxin disulfide + H2O <=> GDP + Thioredoxin (R02019, EC 1.17.4.1). Catalysed by ribonucleoside-diphosphate reductase subunit M1: RNR3, RNR1; ribonucleoside-diphosphate reductase subunit M2: RNR21.
4. dGDP => dGTP. ATP + dGDP <=> ADP + dGTP (R01857, EC 2.7.4.6). Catalysed by nucleoside-diphosphate kinase: YNK1.
5. New starting compound: CDP => dCDP. dCDP + Thioredoxin disulfide + H2O <=> Thioredoxin + CDP (R02024, EC 1.17.4.1). Catalysed by ribonucleoside-diphosphate reductase subunit M1: RNR3, RNR1; ribonucleoside-diphosphate reductase subunit M2: RNR21.
6. dCDP <=> dCTP. ATP + dCDP <=> ADP + dCTP (R02326, EC 2.7.4.6). Catalysed by nucleoside-diphosphate kinase: YNK1.
7. New starting compound: UDP => dUDP. Reaction R02018 (RNR3, RNR1, RNR21), as in step 1 of module M00938.
8. dUDP <=> dUTP. Reaction R02331 (YNK1), as in step 2 of module M00938.

Further reactions:
- 3-Oxopropanoate => 3-Hydroxypropanoate. 3-Hydroxypropanoate + NADP+ <=> 3-Oxopropanoate + NADPH + H+ (R09289, EC 1.1.1.-). Catalysed by 3-hydroxy acid dehydrogenase / malonic semialdehyde reductase: LODBEIA_P49090 (92210105).
- Uracil => UMP. UMP + Diphosphate <=> Uracil + 5-Phospho-alpha-D-ribose 1-diphosphate (R00966, EC 2.4.2.9). Catalysed by uracil phosphoribosyltransferase: FUR1 (92210805).
- UMP => Uridine. UMP + H2O <=> Uridine + Orthophosphate (R00963, EC 3.1.3.5). Catalysed by 5'/3'-nucleotidase: PHO100 (92205466).
- Uridine => UMP. ATP + Uridine <=> ADP + UMP (R00964, EC 2.7.1.48). Catalysed by uridine kinase: LODBEIA_P26920 (92207888), URK1 (92208721).
- Uracil <=> Pseudouridine 5'-phosphate. Uracil + D-Ribose 5-phosphate <=> Pseudouridine 5'-phosphate + H2O (R01055, EC 4.2.1.70). Catalysed by pseudouridylate synthase / pseudouridine kinase: LODBEIA_P32470 (92208443).
- Uridine => UMP. UTP + Uridine <=> UDP + UMP (R00967). Catalysed by uridine kinase: LODBEIA_P26920, URK1.
- Uridine => UMP. GTP + Uridine <=> GDP + UMP (R00968, EC 2.7.1.48). Catalysed by uridine kinase: LODBEIA_P26920, URK1.
- Uridine => UMP. ITP + Uridine <=> IDP + UMP (R00970). Catalysed by uridine kinase: LODBEIA_P26920, URK1.
- Uridine => Uracil. Uridine + H2O <=> Uracil + D-Ribose (R01080, EC 3.2.2.3). Catalysed by uridine nucleosidase: LODBEIA_P25640 (92207760).
- Uridine => UMP. dGTP + Uridine <=> dGDP + UMP (R01880). Catalysed by uridine kinase: LODBEIA_P26920, URK1.
- Uridine => UMP. dTTP + Uridine <=> dTDP + UMP (R02097). Catalysed by uridine kinase: LODBEIA_P26920, URK1.
- Uridine => UMP. dCTP + Uridine <=> dCDP + UMP (R02327). Catalysed by uridine kinase: LODBEIA_P26920, URK1.
- Uridine => UMP. dUTP + Uridine <=> dUDP + UMP (R02332). Catalysed by uridine kinase: LODBEIA_P26920, URK1.
- UDP => UMP. UDP + H2O <=> UMP + Orthophosphate (R00155, EC 3.6.1.5). Catalysed by Golgi apyrase: LODBEIA_P33240 (92208520), LODBEIA_P50600 (92210256).
- dUMP => dUDP. ATP + dUMP <=> ADP + dUDP (R02098, EC 2.7.4.9). Catalysed by dTMP kinase: LODBEIA_P07440.
- dUMP => Deoxyuridine. dUMP + H2O <=> Deoxyuridine + Orthophosphate (R02102, EC 3.1.3.5, 3.1.3.89). Catalysed by 5'/3'-nucleotidase: PHO100; 5'-deoxynucleotidase: LODBEIA_P08680 (92206064).
- dTMP => Thymidine. dTMP + H2O <=> Thymidine + Orthophosphate (R01569, EC 3.1.3.5, 3.1.3.89). Catalysed by 5'/3'-nucleotidase: PHO100; 5'-deoxynucleotidase: LODBEIA_P08680.
- dTDP => dTMP. dTDP + H2O <=> dTMP + Orthophosphate (R02092, EC 3.6.1.5). Catalysed by Golgi apyrase: LODBEIA_P33240, LODBEIA_P50600.
- dTTP => dTDP. dTTP + H2O <=> dTDP + Orthophosphate (R02095, EC 3.6.1.5). Catalysed by Golgi apyrase: LODBEIA_P33240, LODBEIA_P50600.
- dTTP => dTMP. dTTP + H2O <=> dTMP + Diphosphate (R11323, EC 3.6.1.-). Catalysed by nucleoside triphosphate pyrophosphatase: LODBEIA_P60500 (92211246).
- UTP => UDP. UTP + H2O <=> UDP + Orthophosphate (R00159, EC 3.6.1.5). Catalysed by Golgi apyrase: LODBEIA_P33240, LODBEIA_P50600.
- UTP => UMP. UTP + H2O <=> UMP + Diphosphate (R00662, EC 3.6.1.-). Catalysed by nucleoside triphosphate pyrophosphatase: LODBEIA_P60500.
- CTP => CMP. CTP + H2O <=> CMP + Diphosphate (R00515, EC 3.6.1.-). Catalysed by nucleoside triphosphate pyrophosphatase: LODBEIA_P60500.
- Cytosine => Uracil. Cytosine + H2O <=> Uracil + Ammonia (R00974, EC 3.5.4.1). Catalysed by cytosine/creatinine deaminase: FCA1 (92209474).
- Cytidine => CMP. ATP + Cytidine <=> ADP + CMP (R00513, EC 2.7.1.48). Catalysed by uridine kinase: LODBEIA_P26920, URK1.
- CMP => Cytidine. CMP + H2O <=> Cytidine + Orthophosphate (R00511, EC 3.1.3.5). Catalysed by 5'/3'-nucleotidase: PHO100.
- Cytidine => CMP. UTP + Cytidine <=> UDP + CMP (R00516). Catalysed by uridine kinase: LODBEIA_P26920, URK1.
- CMP <=> CDP. ATP + CMP <=> ADP + CDP (R00512, EC 2.7.4.14). Catalysed by UMP-CMP kinase: URA6.
- CDP => CMP. CDP + H2O <=> CMP + Orthophosphate (R00514, EC 3.6.1.5). Catalysed by Golgi apyrase: LODBEIA_P33240, LODBEIA_P50600.
- dCMP => dUMP. dCMP + H2O <=> dUMP + Ammonia (R01663, EC 3.5.4.12). Catalysed by dCMP deaminase: LODBEIA_P12920 (92206488).
- dCMP => Deoxycytidine. dCMP + H2O <=> Deoxycytidine + Orthophosphate (R01664, EC 3.1.3.5, 3.1.3.89). Catalysed by 5'/3'-nucleotidase: PHO100; 5'-deoxynucleotidase: LODBEIA_P08680.
- dCMP <=> dCDP. ATP + dCMP <=> ADP + dCDP (R01665, EC 2.7.4.14). Catalysed by UMP-CMP kinase: URA6.
- 2'-Deoxy-5-hydroxymethylcytidine-5'-diphosphate => 2'-Deoxy-5-hydroxymethylcytidine-5'-triphosphate. 2'-Deoxy-5-hydroxymethylcytidine-5'-diphosphate + ATP <=> 2'-Deoxy-5-hydroxymethylcytidine-5'-triphosphate + ADP (R00139, EC 2.7.4.6). Catalysed by nucleoside-diphosphate kinase: YNK1.
- Cytidine => CMP. GTP + Cytidine <=> GDP + CMP (R00517, EC 2.7.1.48). Catalysed by uridine kinase: LODBEIA_P26920, URK1.
- Cytidine => CMP. dATP + Cytidine <=> dADP + CMP (R01548). Catalysed by uridine kinase: LODBEIA_P26920, URK1.
- Cytidine => CMP. dGTP + Cytidine <=> dGDP + CMP (R02091). Catalysed by uridine kinase: LODBEIA_P26920, URK1.
- Cytidine => CMP. dCTP + Cytidine <=> dCDP + CMP (R02371). Catalysed by uridine kinase: LODBEIA_P26920, URK1.
- Cytidine => CMP. dUTP + Cytidine <=> dUDP + CMP (R02372). Catalysed by uridine kinase: LODBEIA_P26920, URK1.
- CTP => CDP. CTP + H2O <=> CDP + Orthophosphate (R00569, EC 3.6.1.5). Catalysed by Golgi apyrase: LODBEIA_P33240, LODBEIA_P50600.
- 5-Methylcytosine => Thymine. 5-Methylcytosine + H2O <=> Thymine + Ammonia (R01411, EC 3.5.4.1). Catalysed by cytosine/creatinine deaminase: FCA1.
- Pseudouridine => Pseudouridine 5'-phosphate. ATP + Pseudouridine <=> ADP + Pseudouridine 5'-phosphate (R03315, EC 2.7.1.83). Catalysed by pseudouridylate synthase / pseudouridine kinase: LODBEIA_P32470.
- 3'-UMP => Uridine. 3'-UMP + H2O <=> Uridine + Orthophosphate (R01877, EC 3.1.3.6). Catalysed by 5'/3'-nucleotidase: PHO100.
- 3'-CMP => Cytidine. 3'-CMP + H2O <=> Cytidine + Orthophosphate (R02370, EC 3.1.3.6). Catalysed by 5'/3'-nucleotidase: PHO100.

Modules complete in this genome:
- De novo pyrimidine biosynthesis, glutamine (+ PRPP) => UMP (M00051)
- Pyrimidine ribonucleotide biosynthesis, UMP => UDP/UTP,CDP/CTP (M00052)
- Deoxyribonucleotide biosynthesis, ADP/GDP/CDP/UDP => dATP/dGTP/dCTP/dUTP (M00053)
- Pyrimidine deoxyribonucleotide biosynthesis, UDP => dTTP (M00938)
